Organism: Enterocloster clostridioformis. Proteins placed by automatic annotation (unreviewed entries).

Sub-pathway: malonyl-CoA from acetyl-CoA
Step 1 of 1: biotin carboxylase (EC 6.3.4.14). Genes: accC (NCTC11224_00489, A0A2X2THJ1)
  N(6)-biotinyl-L-lysyl-[protein] + hydrogencarbonate + ATP = N(6)-carboxybiotinyl-L-lysyl-[protein] + ADP + phosphate + H(+) [RHEA:13501]
Step 1 of 1: acetyl-CoA carboxytransferase (EC 2.1.3.15). Genes: accD (NCTC11224_00490, A0A174J6S4)
  N(6)-carboxybiotinyl-L-lysyl-[protein] + acetyl-CoA = N(6)-biotinyl-L-lysyl-[protein] + malonyl-CoA [RHEA:54728]

Pathway: malonyl-CoA biosynthesis (lipid metabolism) in Enterocloster clostridioformis.
